# Degradation of flavonoids - Tamlana sp. s12
KEGG pathway tay00946
Organism: Tamlana sp. s12 (Prokaryotes > Bacteria > Bacteroidota > Tamlana)
Derived from the reference map by orthology, which does not show that the pathway is active here.
Class: Metabolism > Biosynthesis of other secondary metabolites

[Reactions]
- Daidzin => Daidzein. Daidzin + H2O <=> Daidzein + beta-D-Glucose (R13051, EC 3.2.1.21). Catalysed by beta-glucosidase: JJL45_01480, JJL45_01490, JJL45_12110, JJL45_12170.
- Genistin => Genistein. Genistin + H2O <=> Genistein + beta-D-Glucose (R13052, EC 3.2.1.21). Catalysed by beta-glucosidase: JJL45_01480, JJL45_01490, JJL45_12110, JJL45_12170.
- Isoquercitrin => Quercetin. Isoquercitrin + H2O <=> Quercetin + beta-D-Glucose (R13065, EC 3.2.1.21). Catalysed by beta-glucosidase: JJL45_01480, JJL45_01490, JJL45_12110, JJL45_12170.
- Naringenin 7-O-beta-D-glucoside => Naringenin. Naringenin 7-O-beta-D-glucoside + H2O <=> Naringenin + beta-D-Glucose (R13081, EC 3.2.1.21). Catalysed by beta-glucosidase: JJL45_01480, JJL45_01490, JJL45_12110, JJL45_12170.
